Organism: Galdieria sulphuraria
Source: MapMan bin assignment (Mercator4 X4, Ensembl Plants 39)

Genes assigned to this bin (1):
- Gasu_47580 (peptide alpha-N-acetyltransferase)

MapMan bin: Protein modification > acetylation > NatA-type N-terminal acetylase complex > NAA15 auxiliary component
Identifier: 18.6.1.2
Parent bin: Protein modification > acetylation > NatA-type N-terminal acetylase complex
